Purine salvage in Kushneria marisflavi SW32

Genome GCF_002157205.1 (Gammaproteobacteria); 2 of 5 orthologous groups present.

- Apt, Adenine/guanine phosphoribosyltransferases (COG0503; EC 2.4.2.7): B9H00_RS16050 (WP_086901501.1, 183 aa), B9H00_RS16055 (WP_086901502.1, 162 aa)
- HptA, Hypoxanthine-guanine phosphoribosyltransferase (COG0634; EC 2.4.2.8): B9H00_RS01160 (WP_236944325.1, 195 aa)
Not found in this genome: DeoD (COG0813), XapA (COG0005), Hpt1 (COG2236)
